L-homocysteine biosynthesis in Burkholderia pseudomallei 1026b

Class: Amino-acid biosynthesis. Proteins placed by automatic annotation (unreviewed entries).

Sub-pathway: L-homocysteine from S-adenosyl-L-homocysteine
Step 1 of 1: adenosylhomocysteinase (EC 3.13.2.1). Genes: ahcY (BP1026B_I3525, A0A0H3HP60)
  S-adenosyl-L-homocysteine + H2O = L-homocysteine + adenosine [RHEA:21708]
